7-cyano-7-deazaguanine biosynthesis in Halomonas heilongjiangensis

Class: Purine metabolism. Proteins placed by automatic annotation (unreviewed entries).

Member: 6-carboxytetrahydropterin synthase (EC 4.1.2.50). Genes: C1H66_19830 (A0A2N7TGM4), C1H66_17250 (A0A2N7TIF7)
  7,8-dihydroneopterin 3'-triphosphate + H2O = 6-carboxy-5,6,7,8-tetrahydropterin + triphosphate + acetaldehyde + 2 H(+) [RHEA:27966]
Member: 7-carboxy-7-deazaguanine synthase (EC 4.3.99.3). Genes: queE (C1H66_17245, A0A2N7TIE8)
  6-carboxy-5,6,7,8-tetrahydropterin + H(+) = 7-carboxy-7-carbaguanine + NH4(+) [RHEA:27974]
Member: 7-cyano-7-deazaguanine synthase (EC 6.3.4.20). Genes: queC (C1H66_17240, A0A2N7TIE3)
  7-carboxy-7-carbaguanine + NH4(+) + 2 ATP = 7-cyano-7-carbaguanine + 2 AMP + 2 diphosphate + 2 H(+) [RHEA:27982]
